Alanine, aspartate and glutamate metabolism - Citricoccus sp. SGAir0253
KEGG pathway cig00250
Organism: Citricoccus sp. SGAir0253 (Prokaryotes > Bacteria > Actinomycetota > Citricoccus)
Genes are placed on KEGG's reference pathway by orthology. The organism may not use every step.
Class: Metabolism > Amino acid metabolism

[GABA (gamma-Aminobutyrate) shunt (module M00027, partly present)]
1. L-Glutamate => 4-Aminobutanoate. Reaction R00261. No gene is listed for this step.
2. 4-Aminobutanoate <=> Succinate semialdehyde. 4-Aminobutanoate + 2-Oxoglutarate <=> Succinate semialdehyde + L-Glutamate (R01648, EC 2.6.1.19). Catalysed by 4-aminobutyrate aminotransferase: E7744_13190; 4-aminobutyrate aminotransferase / (S)-3-amino-2-methylpropionate transaminase / 5-aminovalerate transaminase: E7744_01345.
3. Succinate semialdehyde => Succinate. Succinate semialdehyde + NAD+ + H2O <=> Succinate + NADH + H+ (R00713, EC 1.2.1.16). Catalysed by succinate-semialdehyde dehydrogenase / glutarate-semialdehyde dehydrogenase: E7744_00590, E7744_11075, E7744_13180. Alternatively: Succinate semialdehyde + NADP+ + H2O <=> Succinate + NADPH + H+ (R00714, EC 1.2.1.16, 1.2.1.79). Catalysed by succinate-semialdehyde dehydrogenase / glutarate-semialdehyde dehydrogenase: E7744_00590, E7744_11075, E7744_13180.

[Further reactions]
* L-Glutamate <=> Ammonia + 2-Oxoglutarate. L-Glutamate + NADP+ + H2O <=> 2-Oxoglutarate + Ammonia + NADPH + H+ (R00248, EC 1.4.1.13, 1.4.1.4). Catalysed by glutamate dehydrogenase (NADP+): E7744_11780; glutamate synthase (NADPH) large chain: gltB (E7744_08110).
* L-Glutamine + 2-Oxoglutarate => L-Glutamate. 2 L-Glutamate + NADP+ <=> L-Glutamine + 2-Oxoglutarate + NADPH + H+ (R00114, EC 1.4.1.13). Catalysed by glutamate synthase (NADPH) large chain: gltB.
* L-Glutamate => L-Glutamine. ATP + L-Glutamate + Ammonia <=> ADP + Orthophosphate + L-Glutamine (R00253, EC 6.3.1.2). Catalysed by glutamine synthetase: glnA (E7744_06355), glnA (E7744_06370).
* L-Glutamine => Ammonia + L-Glutamate. L-Glutamine + H2O <=> L-Glutamate + Ammonia (R00256, EC 3.5.1.2, 6.3.5.5). Catalysed by carbamoyl-phosphate synthase large subunit: carB (E7744_06795); carbamoyl-phosphate synthase small subunit: carA (E7744_06790); phosphoribosylformylglycinamidine synthase subunit PurQ / glutaminase: purQ (E7744_13510).
* L-Glutamine => Carbamoyl phosphate. 2 ATP + L-Glutamine + HCO3- + H2O <=> 2 ADP + Orthophosphate + L-Glutamate + Carbamoyl phosphate (R00575, EC 6.3.5.5). Catalysed by carbamoyl-phosphate synthase large subunit: carB; carbamoyl-phosphate synthase small subunit: carA.
* L-Glutamine => D-Glucosamine 6-phosphate. L-Glutamine + D-Fructose 6-phosphate <=> L-Glutamate + D-Glucosamine 6-phosphate (R00768, EC 2.6.1.16). Catalysed by glutamine---fructose-6-phosphate transaminase (isomerizing): glmS (E7744_04380).
* L-Glutamine => 5-Phosphoribosylamine. 5-Phosphoribosylamine + Diphosphate + L-Glutamate <=> L-Glutamine + 5-Phospho-alpha-D-ribose 1-diphosphate + H2O (R01072, EC 2.4.2.14). Catalysed by amidophosphoribosyltransferase: E7744_03165.
* L-Alanine <=> Pyruvate. L-Alanine + 2-Oxoglutarate <=> Pyruvate + L-Glutamate (R00258, EC 2.6.1.2). Catalysed by alanine-synthesizing transaminase: E7744_04885.
* Pyruvate => L-Alanine. L-Alanine + NAD+ + H2O <=> Pyruvate + Ammonia + NADH + H+ (R00396, EC 1.4.1.1). Catalysed by alanine dehydrogenase: ald (E7744_01985).
* L-Aspartate <=> Oxaloacetate. L-Aspartate + 2-Oxoglutarate <=> Oxaloacetate + L-Glutamate (R00355, EC 2.6.1.1). Catalysed by aspartate aminotransferase: E7744_03885.
* L-Aspartate => N6-(1,2-Dicarboxyethyl)-AMP. GTP + IMP + L-Aspartate <=> GDP + Orthophosphate + N6-(1,2-Dicarboxyethyl)-AMP (R01135, EC 6.3.4.4). Catalysed by adenylosuccinate synthase: E7744_00930.
* N6-(1,2-Dicarboxyethyl)-AMP => Fumarate. N6-(1,2-Dicarboxyethyl)-AMP <=> Fumarate + AMP (R01083, EC 4.3.2.2). Catalysed by adenylosuccinate lyase: purB (E7744_01465).
* L-Aspartate => N-Carbamoyl-L-aspartate. Carbamoyl phosphate + L-Aspartate <=> Orthophosphate + N-Carbamoyl-L-aspartate (R01397, EC 2.1.3.2). Catalysed by aspartate carbamoyltransferase catalytic subunit: E7744_06775.
* L-Aspartate => N-(L-Arginino)succinate. ATP + L-Citrulline + L-Aspartate <=> AMP + Diphosphate + N-(L-Arginino)succinate (R01954, EC 6.3.4.5). Catalysed by argininosuccinate synthase: E7744_05905.
* N-(L-Arginino)succinate => Fumarate. N-(L-Arginino)succinate <=> Fumarate + L-Arginine (R01086, EC 4.3.2.1). Catalysed by argininosuccinate lyase: argH (E7744_05910).
